Pyruvate metabolism in Fusobacterium nucleatum subsp animalis ATCC 51191
Subsystem of AGORA2 Fusobacterium nucleatum subsp animalis ATCC 51191, a genome-scale metabolic model of Fusobacterium nucleatum subsp animalis ATCC 51191, version 2.01. It holds 18 reactions and 24 genes.

1. acetaldehyde dehydrogenase (acetylating), EC 1.2.1.10
   Acetaldehyde + Coenzyme A + Nicotinamide adenine dinucleotide <=> Acetyl-CoA + proton + Nicotinamide adenine dinucleotide - reduced  (cytosol)
   Genes: Fusobacterium_nucleatum_subsp_animalis_ATCC_51191.fna.RAST.CDS.1318 or Fusobacterium_nucleatum_subsp_animalis_ATCC_51191.fna.RAST.CDS.1536

2. Acetyl-CoA:carbon-dioxide ligase (ADP-forming), EC 6.4.1.2
   Acetyl-CoA + Carboxybiotin-carboxyl-carrier protein => Holocarboxylase (biotin covalent bound to Lys residue of apoC) + Malonyl-CoA  (cytosol)
   Genes: (Fusobacterium_nucleatum_subsp_animalis_ATCC_51191.fna.RAST.CDS.1684 or Fusobacterium_nucleatum_subsp_animalis_ATCC_51191.fna.RAST.CDS.639) and (Fusobacterium_nucleatum_subsp_animalis_ATCC_51191.fna.RAST.CDS.1684 or Fusobacterium_nucleatum_subsp_animalis_ATCC_51191.fna.RAST.CDS.638)

3. Pyruvate-flavodoxin oxidoreductase (EC 1.2.7.-), EC 1.2.7.1
   Acetyl-CoA + Carbon dioxide + Reduced ferredoxin <=> Coenzyme A + Oxidized ferredoxin + proton + Pyruvate  (cytosol)
   Genes: Fusobacterium_nucleatum_subsp_animalis_ATCC_51191.fna.RAST.CDS.234 or Fusobacterium_nucleatum_subsp_animalis_ATCC_51191.fna.RAST.CDS.603

4. D-Lactate Dehydrogenase, EC 1.1.1.28
   D-lactate + Nicotinamide adenine dinucleotide <=> proton + Nicotinamide adenine dinucleotide - reduced + Pyruvate  (cytosol)
   Genes: Fusobacterium_nucleatum_subsp_animalis_ATCC_51191.fna.RAST.CDS.1107 or Fusobacterium_nucleatum_subsp_animalis_ATCC_51191.fna.RAST.CDS.2667

5. pyruvate formate lyase, EC 2.3.1.54
   Coenzyme A + Pyruvate => Acetyl-CoA + Formate  (cytosol)
   Genes: Fusobacterium_nucleatum_subsp_animalis_ATCC_51191.fna.RAST.CDS.307 or (Fusobacterium_nucleatum_subsp_animalis_ATCC_51191.fna.RAST.CDS.306 or Fusobacterium_nucleatum_subsp_animalis_ATCC_51191.fna.RAST.CDS.305)

6. phosphotransacetylase, EC 2.3.1.8
   Acetyl-CoA + hydrogenphosphate <=> Acetyl phosphate + Coenzyme A  (cytosol)
   Genes: Fusobacterium_nucleatum_subsp_animalis_ATCC_51191.fna.RAST.CDS.605

7. acetate kinase, EC 2.7.2.1
   Acetate + ATP <=> Acetyl phosphate + ADP  (cytosol)
   Genes: Fusobacterium_nucleatum_subsp_animalis_ATCC_51191.fna.RAST.CDS.604

8. alcohol dehydrogenase (glycerol), EC 1.1.1.1
   D-Glyceraldehyde + proton + Nicotinamide adenine dinucleotide - reduced <=> Glycerol + Nicotinamide adenine dinucleotide  (cytosol)
   Genes: Fusobacterium_nucleatum_subsp_animalis_ATCC_51191.fna.RAST.CDS.1191 or Fusobacterium_nucleatum_subsp_animalis_ATCC_51191.fna.RAST.CDS.1318

9. alcohol dehydrogenase (butanol), EC 1.1.1.-
   butanol + Nicotinamide adenine dinucleotide <=> Butanal + proton + Nicotinamide adenine dinucleotide - reduced  (cytosol)
   Genes: (Fusobacterium_nucleatum_subsp_animalis_ATCC_51191.fna.RAST.CDS.244 or Fusobacterium_nucleatum_subsp_animalis_ATCC_51191.fna.RAST.CDS.245) and unknown gene

10. Dihydroxyacetone phosphotransferase, EC 2.7.1.121
   glycerone + Phosphoenolpyruvate => Dihydroxyacetone phosphate + Pyruvate  (cytosol)
   Genes: Fusobacterium_nucleatum_subsp_animalis_ATCC_51191.fna.RAST.CDS.1212 or Fusobacterium_nucleatum_subsp_animalis_ATCC_51191.fna.RAST.CDS.1212 or Fusobacterium_nucleatum_subsp_animalis_ATCC_51191.fna.RAST.CDS.1211 or Fusobacterium_nucleatum_subsp_animalis_ATCC_51191.fna.RAST.CDS.1210

11. Lactaldehyde Dehydrogenase, EC 1.2.1.22
   Water + (S)-lactaldehyde + Nicotinamide adenine dinucleotide => 2 proton + L-lactate + Nicotinamide adenine dinucleotide - reduced  (cytosol)
   Genes: Fusobacterium_nucleatum_subsp_animalis_ATCC_51191.fna.RAST.CDS.2424

12. L-Lactate dehydrogenase, irreversible
   2 Ferricytochrome c + L-lactate => 2 Ferrocytochrome C + 2 proton + Pyruvate  (cytosol)
   Genes: Fusobacterium_nucleatum_subsp_animalis_ATCC_51191.fna.RAST.CDS.564

13. L-Lactate dehydrogenase (ubiquinone), EC 1.1.2.3
   L-lactate + Ubiquinone-8 => Pyruvate + Ubiquinol-8  (cytosol)
   Genes: Fusobacterium_nucleatum_subsp_animalis_ATCC_51191.fna.RAST.CDS.564

14. L-Lactate dehydrogenase (menaquinone), EC 1.1.2.3
   L-lactate + Menaquinone 8 => Menaquinol 8 + Pyruvate  (cytosol)
   Genes: Fusobacterium_nucleatum_subsp_animalis_ATCC_51191.fna.RAST.CDS.564

15. D-Lactate dehydrogenase irreversible, EC 1.1.2.4, 1.1.2.5
   2 Ferricytochrome c + D-lactate => 2 Ferrocytochrome C + 2 proton + Pyruvate  (cytosol)
   Genes: Fusobacterium_nucleatum_subsp_animalis_ATCC_51191.fna.RAST.CDS.2667 or Fusobacterium_nucleatum_subsp_animalis_ATCC_51191.fna.RAST.CDS.1107

16. Hydroxyacylglutathione Hydrolase, EC 3.1.2.6
   Water + (R)-S-lactoylglutathionate(1-) => Reduced glutathione + proton + D-lactate  (cytosol)
   Genes: Fusobacterium_nucleatum_subsp_animalis_ATCC_51191.fna.RAST.CDS.580

17. Lactoylglutathione Lyase, EC 4.4.1.5
   Reduced glutathione + methylglyoxal => (R)-S-lactoylglutathionate(1-)  (cytosol)
   Genes: Fusobacterium_nucleatum_subsp_animalis_ATCC_51191.fna.RAST.CDS.474

18. D-lactate dehydrogenase, EC 1.1.2.4
   D-lactate + Ubiquinone-8 => Pyruvate + Ubiquinol-8  (cytosol)
   Genes: Fusobacterium_nucleatum_subsp_animalis_ATCC_51191.fna.RAST.CDS.1107 or Fusobacterium_nucleatum_subsp_animalis_ATCC_51191.fna.RAST.CDS.2667